Cenococcum geophilum 1.058 v1.0 (Cenge1058_1)
=============================================

Carbohydrate-active enzymes of this genome, by CAZy family (JGI protein ids).
Taxonomy ID: 5570
Lineage: cellular organisms; Eukaryota; Opisthokonta; Fungi; Dikarya; Ascomycota; saccharomyceta; Pezizomycotina; leotiomyceta; dothideomyceta; Dothideomycetes; Pleosporomycetidae; Gloniales; Gloniaceae; Cenococcum
PMID: 41566997
Glycoside Hydrolases (GH) in 184 proteins; GlycosylTransferases (GT) in 95 proteins; Polysaccharide Lyases (PL) in 2 proteins; Carbohydrate Esterases (CE) in 15 proteins; Auxiliary Activitys (AA) in 65 proteins; Carbohydrate-Binding Modules (CBM) in 37 proteins

GH1
  1250026
  1236310
GH2
  1343121
  1433921
  992334
GH3
  1344139
  44156
  1441704
  1473917
  1503055
  1460808
  1251480
  1231125
  1497674
  1505321
  1399694
GH5
  1227322
  585729
  740644
  1466222
  1466411
  1239841
  1521141
  1435412
  1470588
  1345368
GH6
  1235183
GH7
  1511568
  1255362
GH12
  1248693
  1031644
  1028983
GH13
  1378279
  393228
  899925
  88924
  1473481
  171772
GH13+GH133
  807031
GH13+GT5
  397205
  1367497
  1236548
GH15
  1466995
  103839
GH16
  1232127
  1226501
  1228535
  1389004
  1395688
  1254715
  1521583
  1229081
  82271
  1237143
  1470807
  1473574
  1244108
  1472558
  1336587
  1240171
GH17
  1316084
  77714
  1338242
  499308
  1033416
  1332527
GH18
  1516434
  1255592
  1243634
  1474801
  1479129
  1326870
GH18+CBM18
  625624
GH20
  464582
  475518
GH23
  1245636
GH25
  1332650
GH27
  1379157
  1471143
GH27+CBMnc
  1240463
GH28
  1498224
  1473627
  1420341
  1474952
  1474622
  1464812
  1466334
GH29
  1469765
GH31
  1452182
  1422551
  1474063
  374098
  1451864
  1442910
  1497851
GH32
  700446
GH35
  1396775
GH36
  1227442
GH37
  1253265
GH38
  1255360
GH43
  904993
  1477120
  1466913
  1035961
  1341889
GH45
  1226101
GH47
  1271169
  1466257
  1435322
  1241616
  749600
  682061
  1234326
  1459517
  226268
GH51
  1343575
  1472818
GH53
  472882
GH55
  1416074
  1443440
  1412516
  1473957
  1466666
  897931
GH63
  1471352
GH65
  1232938
GH71
  1326246
  1439741
GH72
  1251206
  1237778
  1364280
  1326710
GH72+CBM43
  1467278
  1459436
GH75
  1327039
GH76
  1469416
  839181
  1276380
  76180
  547389
GH78
  221088
GH79
  1236832
  1383276
  1460981
GH81
  1234449
  1248241
GH85
  1406619
GH88
  1466173
GH92
  1339404
  1349681
  1342113
GH93
  947433
  1465669
GH95
  1467475
GH115
  1333787
GH125
  1251040
  1464550
GH128
  1227383
  1393245
  1329138
GH131
  1233940
GH132
  139598
GH152
  1251638
GH154
  1226630
GHnc
  1336724
  945497
  1234429
  1428515
  1472322
  1363094
  1518040
  1241644
  177523
  1429285
GHnc+CBM50
  1340085
GT1
  574555
  826870
  1482089
  1234667
  1472185
  1514837
GT2
  749774
  1335937
  1451468
  814210
  1256598
  1243431
  1332622
  1338090
  1346105
  182190
  845014
  190347
  1522294
  1236425
  1472190
  1032358
GT3
  376635
GT4
  1468476
  893569
  1224690
  767236
  1331862
GT8
  1250152
  1377444
  1465228
  1466458
  1415755
  1501219
  1248465
GT15
  136773
  372840
  479676
GT20
  322620
  332902
  352836
GT21
  1456322
GT22
  604115
  1334151
  1474872
  1240285
GT24
  1509307
GT32
  1317492
  74893
  1467209
GT33
  1248670
GT34
  1474404
  1463739
  1451259
GT35
  1470595
GT39
  1474576
  622099
  558711
GT41
  658586
GT48
  689323
GT50
  1226687
GT57
  1522331
  1449200
GT58
  1225143
GT59
  1243292
GT62
  140158
  596989
  94166
GT66
  1296485
GT69
  489460
  1374874
  395277
  1338072
  1246650
GT71
  1344397
GT76
  1374793
GT90
  1469786
  1408349
  1436875
GTnc
  1349171
  1439342
  1327114
  1469239
  1473590
  1473907
  827950
  1479501
  902839
  1349753
  1466451
  1225511
  1307189
PL3
  1229967
PL42
  488791
CE1
  1421517
CE3
  369971
CE4
  1251169
  1473784
CE8
  1348937
  1231540
CE9
  1472737
  291128
CE12
  1465611
CE16
  217724
  1466423
  1471748
CEnc
  1469262
  1224252
AA1
  900467
  174907
  256853
  1339949
  1498317
  1343172
  1353524
  1240435
  1284268
  1288809
  887210
  1255298
  552390
AA2
  1273672
  1331813
AA3
  1359424
  1251726
  1470956
  1467789
  1233357
  1339072
  539001
  241296
  1428132
  169421
  1371880
  1468120
  1235381
  1467267
  1248759
  1356636
  1471666
  1466627
  1371872
  1464216
  1515553
  1523474
AA4
  1474508
AA5
  940551
  389482
  172924
AA6
  1474848
AA8
  1474003
AA9
  1468486
  995422
  1464297
  1332930
  1237689
AA9+CBM1
  1236576
AA11
  1493870
  1474723
  1239515
  1434312
  1348272
  159342
  1466921
  1202665
AA12
  1240524
AA14
  1254012
AA16
  1471301
AAnc
  1348560
  1408041
CBM1+GH45
  165838
CBM1+GH5
  1243756
CBM12
  1466073
CBM13
  1340869
CBM18
  1255633
CBM18+AA1
  1325975
CBM18+AA7
  619669
CBM18+CBM18+AA5
  1257159
CBM18+CBM18+GH18
  1472936
  1522920
  1368164
CBM18+CE4+CBM18
  1254293
CBM18+GH16
  369259
CBM21
  1226489
CBM48
  947325
CBM48+GH13
  1245938
CBM50
  1238211
  26282
  1228985
CBM50+CBM18+CBM18+CBM18
  1416071
CBM50+CBM50
  1348098
CBM50+CBM50+CBM50
  886118
  1228050
  1416995
  1251364
CBM50+CBM50+GHnc
  1228025
CBM52
  1231129
CBM63
  1234307
CBMnc
  1038848
  1346622